Carbohydrate-active enzymes of one genome, by CAZy family (locus or protein name [GenBank protein]).
Glycoside Hydrolases (GH) in 19 proteins; GlycosylTransferases (GT) in 62 proteins; Polysaccharide Lyases (PL) in 4 proteins; Carbohydrate Esterases (CE) in 3 proteins; Carbohydrate-Binding Modules (CBM) in 6 proteins

GH3
  Krodi_0071 [AEE18062.1]
GH5
  Krodi_2393 [AEE20371.1]
GH13
  Krodi_1447 [AEE19430.1]
  Krodi_2139 [AEE20121.1]
  Krodi_2834 [AEE20809.1]
  Krodi_2864 [AEE20839.1]
GH16
  Krodi_0061 [AEE18052.1]
GH20
  Krodi_0055 [AEE18046.1]
GH23
  Krodi_0158 [AEE18146.1]
GH23+CBM50+CBM50
  Krodi_1180 [AEE19164.1]
GH31
  Krodi_0279 [AEE18266.1]
GH32
  Krodi_1434 [AEE19417.1]
GH37
  Krodi_1568 [AEE19551.1]
GH65
  Krodi_1437 [AEE19420.1]
GH73+CBM50
  Krodi_1618 [AEE19601.1]
GH92
  Krodi_0676 [AEE18660.1]
GH113
  Krodi_0649 [AEE18634.1]
GH171
  Krodi_2215 [AEE20196.1]
GT2
  Krodi_0049 [AEE18040.1]
  Krodi_0246 [AEE18233.1]
  Krodi_0331 [AEE18317.1]
  Krodi_0405 [AEE18391.1]
  Krodi_0419 [AEE18405.1]
  Krodi_0566 [AEE18551.1]
  Krodi_0641 [AEE18626.1]
  Krodi_1410 [AEE19393.1]
  Krodi_1459 [AEE19442.1]
  Krodi_1530 [AEE19513.1]
  Krodi_1534 [AEE19517.1]
  Krodi_1535 [AEE19518.1]
  Krodi_1943 [AEE19926.1]
  Krodi_2050 [AEE20033.1]
  Krodi_2051 [AEE20034.1]
  Krodi_2052 [AEE20035.1]
  Krodi_2053 [AEE20036.1]
  Krodi_2054 [AEE20037.1]
  Krodi_2055 [AEE20038.1]
  Krodi_2060 [AEE20043.1]
  Krodi_2070 [AEE20053.1]
  Krodi_2071 [AEE20054.1]
  Krodi_2092 [AEE20074.1]
  Krodi_2396 [AEE20374.1]
  Krodi_0083 [AEE18074.1]
  Krodi_1199 [AEE19183.1]
  Krodi_2093 [AEE20075.1]
GT4
  Krodi_0070 [AEE18061.1]
  Krodi_1195 [AEE19179.1]
  Krodi_1196 [AEE19180.1]
  Krodi_2058 [AEE20041.1]
  Krodi_2069 [AEE20052.1]
  Krodi_2074 [AEE20057.1]
  Krodi_2095 [AEE20077.1]
  Krodi_2503 [AEE20480.1]
  Krodi_2763 [AEE20738.1]
  Krodi_1192 [AEE19176.1]
  Krodi_2073 [AEE20056.1]
  Krodi_2076 [AEE20059.1]
  Krodi_2773 [AEE20748.1]
GT5
  Krodi_0283 [AEE18270.1]
  Krodi_0930 (fragment) [AEE18914.1]
GT9
  Krodi_1205 [AEE19189.1]
GT10
  Krodi_2047 (fragment) [AEE20030.1]
GT19
  Krodi_0606 [AEE18591.1]
GT28
  Krodi_1891 [AEE19874.1]
GT30
  Krodi_0795 [AEE18779.1]
GT32
  Krodi_2057 [AEE20040.1]
GT51
  Krodi_1068 [AEE19052.1]
  Krodi_1417 [AEE19400.1]
  Krodi_1908 [AEE19891.1]
GT119
  Krodi_1649 [AEE19632.1]
  Krodi_1890 [AEE19873.1]
GT121
  Krodi_1193 [AEE19177.1]
GT122
  Krodi_2770 [AEE20745.1]
GTnc
  Krodi_0554 [AEE18539.1]
  Krodi_1792 [AEE19775.1]
  Krodi_2392 [AEE20370.1]
  Krodi_0245 [AEE18232.1]
  Krodi_2059 [AEE20042.1]
  Krodi_2765 [AEE20740.1]
  Krodi_2777 [AEE20752.1]
PL6
  Krodi_0317 [AEE18303.1]
PL7
  Krodi_0310 [AEE18296.1]
PL12
  Krodi_0316 [AEE18302.1]
PL17
  Krodi_0315 [AEE18301.1]
CE4
  Krodi_1543 [AEE19526.1]
CE11
  Krodi_2544 [AEE20521.1]
CE14
  Krodi_2920 [AEE20894.1]
CBM48+GH13
  Krodi_0281 [AEE18268.1]
CBM50
  Krodi_1242 [AEE19225.1]
  Krodi_2582 [AEE20558.1]
CBMnc
  Krodi_2693 [AEE20669.1]

This is Dokdonia sp. 4H-3-7-5.